Isopentenyl diphosphate biosynthesis via mevalonate pathway in Bombilactobacillus bombi

Class: Isoprenoid biosynthesis. Proteins placed by automatic annotation (unreviewed entries).

Other members. Genes: mvk (DS831_06680, A0A417ZEZ8), DS831_06670 (A0A417ZG61)
